Organism: Idiomarina ramblicola. Proteins placed by automatic annotation (unreviewed entries).

Sub-pathway: (R)-lactate from methylglyoxal
Step 1 of 2: lactoylglutathione lyase (EC 4.4.1.5). Genes: gloA (CWI78_07010, A0A432Z0J2)
  (R)-S-lactoylglutathione = methylglyoxal + glutathione [RHEA:19069]
Step 2 of 2: hydroxyacylglutathione hydrolase (EC 3.1.2.6). Genes: gloB (CWI78_02545, A0A432Z629)
  an S-(2-hydroxyacyl)glutathione + H2O = a 2-hydroxy carboxylate + glutathione + H(+) [RHEA:21864]

Pathway: methylglyoxal degradation (secondary metabolite metabolism) in Idiomarina ramblicola.
